# Pentose phosphate pathway - Cronobacter turicensis
KEGG pathway ctu00030
Organism: Cronobacter turicensis (Prokaryotes > Bacteria > Enterobacteria > Cronobacter)
The steps and any description are KEGG's general ones. This genome's genes are matched to them by orthology.
Class: Metabolism > Carbohydrate metabolism

The pentose phosphate pathway is a process of glucose turnover that produces NADPH as reducing equivalents and pentoses as essential parts of nucleotides. There are two different phases in the pathway. One is irreversible oxidative phase in which glucose-6P is converted to ribulose-5P by oxidative decarboxylation, and NADPH is generated. The other is reversible non-oxidative phase in which phosphorylated sugars are interconverted to generate xylulose-5P, ribulose-5P, and ribose-5P. Phosphoribosyl pyrophosphate (PRPP) formed from ribose-5P is an activated compound used in the biosynthesis of histidine and purine/pyrimidine nucleotides. This pathway map also shows the Entner-Doudoroff pathway where 6-P-gluconate is dehydrated and then cleaved into pyruvate and glyceraldehyde-3P.

## Pentose phosphate pathway (Pentose phosphate cycle) (module M00004, complete in this genome)
Step 1: beta-D-Glucose 6-phosphate => D-Glucono-1,5-lactone 6-phosphate. beta-D-Glucose 6-phosphate + NADP+ <=> D-Glucono-1,5-lactone 6-phosphate + NADPH + H+ (R02736, EC 1.1.1.363, 1.1.1.49). Catalysed by glucose-6-phosphate 1-dehydrogenase: zwf (CTU_25340). Alternatively: beta-D-Glucose 6-phosphate + NAD+ <=> D-Glucono-1,5-lactone 6-phosphate + NADH + H+ (R10907, EC 1.1.1.363). Catalysed by glucose-6-phosphate 1-dehydrogenase: zwf.
Step 2: D-Glucono-1,5-lactone 6-phosphate => 6-Phospho-D-gluconate. D-Glucono-1,5-lactone 6-phosphate + H2O <=> 6-Phospho-D-gluconate (R02035, EC 3.1.1.31). Catalysed by 6-phosphogluconolactonase: pgl (CTU_13670).
Step 3: 6-Phospho-D-gluconate => D-Ribulose 5-phosphate. 6-Phospho-D-gluconate + NADP+ <=> D-Ribulose 5-phosphate + CO2 + NADPH + H+ (R01528, EC 1.1.1.44). Catalysed by 6-phosphogluconate dehydrogenase: gnd (CTU_27250). Alternatively: 6-Phospho-D-gluconate + NAD+ <=> D-Ribulose 5-phosphate + CO2 + NADH + H+ (R10221, EC 1.1.1.343). Catalysed by 6-phosphogluconate dehydrogenase: gnd.
Step 4: D-Ribulose 5-phosphate <=> D-Xylulose 5-phosphate (R01529, EC 5.1.3.1). Catalysed by ribulose-phosphate 3-epimerase: rpe (CTU_38950).
Step 5: From the product of step 3: D-Ribulose 5-phosphate <=> D-Ribose 5-phosphate. D-Ribose 5-phosphate <=> D-Ribulose 5-phosphate (R01056, EC 5.3.1.6). Catalysed by ribose 5-phosphate isomerase A: rpiA (CTU_34630).
Step 6: D-Ribose 5-phosphate + D-Xylulose 5-phosphate <=> Sedoheptulose 7-phosphate + D-Glyceraldehyde 3-phosphate. Sedoheptulose 7-phosphate + D-Glyceraldehyde 3-phosphate <=> D-Ribose 5-phosphate + D-Xylulose 5-phosphate (R01641, EC 2.2.1.1). Catalysed by transketolase: CTU_26290, CTU_26300, tktB (CTU_30550), tktA (CTU_34720).
Step 7: Sedoheptulose 7-phosphate + D-Glyceraldehyde 3-phosphate <=> D-Erythrose 4-phosphate + D-Fructose 6-phosphate (R08575, EC 2.2.1.2). Catalysed by transaldolase: tal1 (CTU_06350), talA (CTU_30540).
Step 8: D-Erythrose 4-phosphate + D-Xylulose 5-phosphate <=> D-Fructose 6-phosphate + D-Glyceraldehyde 3-phosphate. D-Fructose 6-phosphate + D-Glyceraldehyde 3-phosphate <=> D-Erythrose 4-phosphate + D-Xylulose 5-phosphate (R01067, EC 2.2.1.1). Catalysed by transketolase: CTU_26290, CTU_26300, tktB, tktA.
Step 9: D-Fructose 6-phosphate <=> alpha-D-Glucose 6-phosphate. alpha-D-Glucose 6-phosphate <=> D-Fructose 6-phosphate (R13199, EC 5.3.1.9). Catalysed by glucose-6-phosphate isomerase: pgi (CTU_37890).
Step 10: alpha-D-Glucose 6-phosphate <=> beta-D-Glucose 6-phosphate (R02739, EC 5.3.1.9). Catalysed by glucose-6-phosphate isomerase: pgi.

## Entner-Doudoroff pathway, glucose-6P => glyceraldehyde-3P + pyruvate (module M00008, complete in this genome)
Step 1: beta-D-Glucose 6-phosphate => D-Glucono-1,5-lactone 6-phosphate. Reaction R02736 (zwf), as in step 1 of module M00004.
Step 2: D-Glucono-1,5-lactone 6-phosphate => 6-Phospho-D-gluconate. Reaction R02035 (pgl), as in step 2 of module M00004.
Step 3: 6-Phospho-D-gluconate => 2-Dehydro-3-deoxy-6-phospho-D-gluconate. 6-Phospho-D-gluconate <=> 2-Dehydro-3-deoxy-6-phospho-D-gluconate + H2O (R02036, EC 4.2.1.12). Catalysed by phosphogluconate dehydratase: edd (CTU_25330).
Step 4: 2-Dehydro-3-deoxy-6-phospho-D-gluconate <=> D-Glyceraldehyde 3-phosphate + Pyruvate (R05605, EC 4.1.2.14). Catalysed by 2-dehydro-3-deoxyphosphogluconate aldolase / (4S)-4-hydroxy-2-oxoglutarate aldolase: eda (CTU_25320).

## Formaldehyde assimilation, ribulose monophosphate pathway (module M00345, partly present)
Step 1: D-Ribulose 5-phosphate + Formaldehyde <=> D-arabino-Hex-3-ulose 6-phosphate. Reaction R05338. No gene is listed for this step.
Step 2: D-arabino-Hex-3-ulose 6-phosphate <=> D-Fructose 6-phosphate. Reaction R05339. No gene is listed for this step.
Step 3: D-Fructose 6-phosphate => D-Fructose 1,6-bisphosphate. ATP + D-Fructose 6-phosphate <=> ADP + D-Fructose 1,6-bisphosphate (R00756, EC 2.7.1.11). Catalysed by 6-phosphofructokinase 1: pfkA (CTU_41100); 6-phosphofructokinase 2: pfkB (CTU_18360).
Step 4: D-Fructose 1,6-bisphosphate <=> D-Glyceraldehyde 3-phosphate. D-Fructose 1,6-bisphosphate <=> Glycerone phosphate + D-Glyceraldehyde 3-phosphate (R01068, EC 4.1.2.13). Catalysed by fructose-bisphosphate aldolase, class II: fbaA (CTU_34680); fructose-bisphosphate aldolase, class I: fbaB (CTU_27780).

## Further reactions
D-Ribose 5-phosphate <=> 5-Phospho-alpha-D-ribose 1-diphosphate. ATP + D-Ribose 5-phosphate <=> AMP + 5-Phospho-alpha-D-ribose 1-diphosphate (R01049, EC 2.7.6.1). Catalysed by ribose-phosphate pyrophosphokinase: prs (CTU_24270), CTU_38690.
2-Dehydro-3-deoxy-D-gluconate => 2-Dehydro-3-deoxy-6-phospho-D-gluconate. ATP + 2-Dehydro-3-deoxy-D-gluconate <=> ADP + 2-Dehydro-3-deoxy-6-phospho-D-gluconate (R01541, EC 2.7.1.45). Catalysed by 2-dehydro-3-deoxygluconokinase: kdgK (CTU_40270), kdgK (CTU_40590).
D-Fructose 1,6-bisphosphate => D-Fructose 6-phosphate. D-Fructose 1,6-bisphosphate + H2O <=> D-Fructose 6-phosphate + Orthophosphate (R00762, EC 3.1.3.11). Catalysed by fructose-1,6-bisphosphatase II: glpX (CTU_01260); fructose-1,6-bisphosphatase I: p (CTU_36260).
alpha-D-Glucose 6-phosphate <=> beta-D-Fructose 6-phosphate (R02740, EC 5.3.1.9). Catalysed by glucose-6-phosphate isomerase: pgi.
D-Gluconic acid => 6-Phospho-D-gluconate. ATP + D-Gluconic acid <=> ADP + 6-Phospho-D-gluconate (R01737, EC 2.7.1.12). Catalysed by gluconokinase: gntK (CTU_39470).
D-Gluconic acid <=> 2-Keto-D-gluconic acid. D-Gluconic acid + NADP+ <=> 2-Keto-D-gluconic acid + NADPH + H+ (R01739, EC 1.1.1.215). Catalysed by glyoxylate/hydroxypyruvate/2-ketogluconate reductase: ghrB (CTU_40610).
D-Ribose <=> D-Ribose 5-phosphate. ATP + D-Ribose <=> ADP + D-Ribose 5-phosphate (R01051, EC 2.7.1.15). Catalysed by ribokinase: rbsK (CTU_42020).
alpha-D-Ribose 1-phosphate <=> D-Ribose 5-phosphate (R01057, EC 5.4.2.2, 5.4.2.7). Catalysed by phosphoglucomutase: pgm (CTU_13060); phosphopentomutase: deoB (CTU_05980).
2-Deoxy-D-ribose 1-phosphate <=> 2-Deoxy-D-ribose 5-phosphate (R02749, EC 5.4.2.7). Catalysed by phosphopentomutase: deoB.
2-Deoxy-D-ribose 5-phosphate <=> D-Glyceraldehyde 3-phosphate. 2-Deoxy-D-ribose 5-phosphate <=> D-Glyceraldehyde 3-phosphate + Acetaldehyde (R01066, EC 4.1.2.4). Catalysed by deoxyribose-phosphate aldolase: deoC (CTU_05960).
Deoxyribose <=> 2-Deoxy-D-ribose 5-phosphate. 2-Deoxy-D-ribose 5-phosphate + ADP <=> Deoxyribose + ATP (R02750, EC 2.7.1.15). Catalysed by ribokinase: rbsK.
D-Glucose => D-Glucono-1,5-lactone. D-Glucose + Ubiquinone <=> D-Glucono-1,5-lactone + Ubiquinol (R06620, EC 1.1.5.2). Catalysed by quinoprotein glucose dehydrogenase: gcd (CTU_07630).

## Compounds on the reference map, across all species
Pyruvate; D-Glucose; D-Fructose 6-phosphate; D-Ribose 5-phosphate; D-Glyceraldehyde 3-phosphate; 5-Phospho-alpha-D-ribose 1-diphosphate; D-Ribose; 3-Phospho-D-glycerate; D-Glucono-1,5-lactone; D-Ribulose 5-phosphate; 2-Dehydro-3-deoxy-D-gluconate; beta-D-Glucose; D-Xylulose 5-phosphate; D-Gluconic acid; D-Glycerate; D-Erythrose 4-phosphate; 6-Phospho-D-gluconate; D-Fructose 1,6-bisphosphate; D-Glyceraldehyde; alpha-D-Ribose 1-phosphate; 2-Phospho-D-glycerate; alpha-D-Glucose 6-phosphate; 2-Deoxy-D-ribose 1-phosphate; 2-Deoxy-D-ribose 5-phosphate; D-Ribose 1,5-bisphosphate; beta-D-Glucose 6-phosphate; D-Ribulose 1,5-bisphosphate; 6-Phospho-2-dehydro-D-gluconate; D-Glucono-1,5-lactone 6-phosphate; Deoxyribose; Sedoheptulose; 2-Amino-2-deoxy-D-gluconate; 2-Dehydro-3-deoxy-6-phospho-D-gluconate; Sedoheptulose 7-phosphate; D-arabino-Hex-3-ulose 6-phosphate; 2-Keto-D-gluconic acid; D-Glucosaminate-6-phosphate

## Modules complete in this genome
Glucuronate degradation, glucuronate => pyruvate + glyceraldehyde-3P (M00061)
Pentose phosphate pathway (Pentose phosphate cycle) (M00004)
PRPP biosynthesis, ribose-5P => PRPP (M00005)
Pentose phosphate pathway, oxidative phase, glucose-6P => ribulose-5P (M00006)
Pentose phosphate pathway, non-oxidative phase, fructose-6P => ribose-5P (M00007)
Entner-Doudoroff pathway, glucose-6P => glyceraldehyde-3P + pyruvate (M00008)
Galacturonate degradation, bacteria, galacturonate => pyruvate + glyceraldehyde-3P (M00631)

## Related pathways
Glycolysis / Gluconeogenesis; Pentose and glucuronate interconversions; Galactose metabolism; Purine metabolism; Pyrimidine metabolism; Histidine metabolism; Glyoxylate and dicarboxylate metabolism; Vitamin B6 metabolism
